Glycine biosynthesis in Roseospira navarrensis

Class: Amino-acid biosynthesis. Proteins placed by automatic annotation (unreviewed entries).

Sub-pathway: glycine from L-serine
Step 1 of 1: glycine hydroxymethyltransferase (EC 2.1.2.1). Genes: glyA (GHC57_00795, A0A7X2D2Z3)
  (6R)-5,10-methylene-5,6,7,8-tetrahydrofolate + glycine + H2O = (6S)-5,6,7,8-tetrahydrofolate + L-serine [RHEA:15481]
